Chromatin organisation > post-translational histone modification > histone acetylation > NuA4 histone acetyltransferase complex > module shared with NuA4/SWR1 complexes > component ARP4
Sorghum bicolor, MapMan bin assignment (PLAZA 5.0)

Identifier: 12.3.1.1.5.1
Parent bin: Chromatin organisation > post-translational histone modification > histone acetylation > NuA4 histone acetyltransferase complex > module shared with NuA4/SWR1 complexes

Genes assigned to this bin (1):
- LOC8078015 (actin-related protein 4)
